Organism: Thalassococcus halodurans. Proteins placed by automatic annotation (unreviewed entries).

Sub-pathway: UMP from uracil
Step 1 of 1: uracil phosphoribosyltransferase (EC 2.4.2.9). Genes: upp (SAMN04488045_2538, A0A1H5ZN09)
  UMP + diphosphate = 5-phospho-alpha-D-ribose 1-diphosphate + uracil [RHEA:13017]

Pathway: UMP biosynthesis via salvage pathway (pyrimidine metabolism) in Thalassococcus halodurans.
